Folate biosynthesis in Candidatus Coxiella mudrowiae
Subsystem of KBase model GCF_001077715.1, a genome-scale metabolic model of Candidatus Coxiella mudrowiae. It holds 13 reactions and 9 genes.
The model file names no subsystems; reactions are grouped by the subsystem or pathway that their identifiers have in BiGG, VMH, KEGG or MetaCyc, so a group may be only a fragment of its pathway.

1. chorismate:L-glutamine aminotransferase (rxn01257_c0), EC 2.6.1.85
   L-Glutamine + Chorismate ⇌ L-Glutamate + ADC  (cytosol)
   Genes: (CleRt_RS02775 and CleRt_RS03510) or (CleRt_RS03515 and CleRt_RS02780)

2. 7,8-dihydropteroate:L-glutamate ligase (ADP-forming) (rxn01603_c0), EC 6.3.2.12, 6.3.2.17
   ATP + L-Glutamate + Dihydropteroate → ADP + Phosphate + H+ + Dihydrofolate  (cytosol)
   Genes: CleRt_RS05285

3. Tetrahydrofolate:L-glutamate gamma-ligase (ADP-forming) (rxn00689_c0), EC 6.3.2.17
   ATP + L-Glutamate + Tetrahydrofolate → ADP + Phosphate + H+ + THF-L-glutamate  (cytosol)
   Genes: CleRt_RS05285

4. 4-amino-4-deoxychorismate pyruvate-lyase (rxn03841_c0), EC 4.1.3.38
   ADC → Pyruvate + H+ + ABEE  (cytosol)

5. 2-amino-4-hydroxy-6-hydroxymethyl-7,8-dihydropteridine-diphosphate:4-aminobenzoate 2-amino-4-hydroxydihydropteridine-6-methenyltransferase (rxn02201_c0), EC 2.5.1.15
   ABEE + 2-Amino-4-hydroxy-6-hydroxymethyl-7-8-dihydropteridinediphosphate → PPi + H+ + Dihydropteroate  (cytosol)
   Genes: CleRt_RS05795

6. 2-amino-4-hydroxy-6-hydroxymethyl-7,8-dihydropteridine:4-aminobenzoate 2-amino-4-hydroxydihydropteridine-6-methenyltransferase (rxn02200_c0), EC 2.5.1.15
   ABEE + 6-hydroxymethyl dihydropterin ⇌ H2O + Dihydropteroate  (cytosol)
   Genes: CleRt_RS05795

7. GTP 8,9-hydrolase (rxn00302_c0), EC 3.5.4.16
   H2O + GTP → Formamidopyrimidine nucleoside triphosphate  (cytosol)
   Genes: CleRt_RS05625

8. formamidopyrimidine nucleoside triphosphate amidohydrolase (rxn03419_c0), EC 3.5.4.16
   H2O + Formamidopyrimidine nucleoside triphosphate ⇌ Formate + H+ + 2,5-Diaminopyrimidine nucleoside triphosphate  (cytosol)
   Genes: CleRt_RS05625

9. 2,5-Diaminopyrimidine nucleoside triphosphate mutase (rxn03421_c0), EC 3.5.4.16
   2,5-Diaminopyrimidine nucleoside triphosphate ⇌ 2,5-Diamino-6-(5'-triphosphoryl-3',4'-trihydroxy-2'-oxopentyl)- amino-4-oxopyrimidine  (cytosol)
   Genes: CleRt_RS05625

10. 2-Amino-4-hydroxy-6-(erythro-1,2,3-trihydroxypropyl) dihydropteridine triphosphate hydrolase (rxn03174_c0), EC 3.5.4.16
   2,5-Diamino-6-(5'-triphosphoryl-3',4'-trihydroxy-2'-oxopentyl)- amino-4-oxopyrimidine → H2O + 7,8-Dihydroneopterin 3'-triphosphate  (cytosol)
   Genes: CleRt_RS05625

11. 2-Amino-4-hydroxy-6-(erythro-1,2,3-trihydroxypropyl) dihydropteridine triphosphate phosphohydrolase (alkaline optimum) (rxn03167_c0), EC 3.1.3.1
   3 H2O + 7,8-Dihydroneopterin 3'-triphosphate → 3 Phosphate + 3 H+ + Dihydroneopterin  (cytosol)

12. 2-amino-4-hydroxy-6-(D-erythro-1,2,3-trihydroxypropyl)-7,8-dihydropteridine glycolaldehyde-lyase (rxn02504_c0), EC 4.1.2.25
   Dihydroneopterin ⇌ Glycolaldehyde + 6-hydroxymethyl dihydropterin  (cytosol)
   Genes: CleRt_RS07690

13. ATP:2-amino-4-hydroxy-6-hydroxymethyl-7,8-dihydropteridine 6'-pyrophosphotransferase (rxn02503_c0), EC 2.7.6.3
   ATP + 6-hydroxymethyl dihydropterin ⇌ AMP + H+ + 2-Amino-4-hydroxy-6-hydroxymethyl-7-8-dihydropteridinediphosphate  (cytosol)
   Genes: CleRt_RS06690